RNA polymerase - Perca fluviatilis (European perch)
KEGG pathway pflt03020
Organism: Perca fluviatilis (European perch) (Eukaryotes > Animals > Fishes > other Teleostei)
Genes are placed on KEGG's reference pathway by orthology. The organism may not use every step.
Only part of this genome's gene assignments is listed here.
Class: Genetic Information Processing > Transcription

## Genes
- polr1b (120548037): DNA-directed RNA polymerase I subunit RPA2 [K03002; EC 2.7.7.6]
- polr2a (120573077): DNA-directed RNA polymerase II subunit RPB1 [K03006; EC 2.7.7.6]
- polr2l (120556110): DNA-directed RNA polymerases I, II, and III subunit RPABC5 [K03007]
- polr2j (120558030): DNA-directed RNA polymerase II subunit RPB11 [K03008]
- polr2k (120571240): DNA-directed RNA polymerases I, II, and III subunit RPABC4 [K03009]
- polr2eb (120565140): DNA-directed RNA polymerases I, II, and III subunit RPABC1 [K03013]
- polr2f (120575085): DNA-directed RNA polymerases I, II, and III subunit RPABC2 [K03014]
- polr2h (120565810): DNA-directed RNA polymerases I, II, and III subunit RPABC3 [K03016]
- polr3k (120574724): DNA-directed RNA polymerase III subunit RPC11 [K03019]
- polr1d (120566392): DNA-directed RNA polymerases I and III subunit RPAC2 [K03020]
- polr3b (120564095): DNA-directed RNA polymerase III subunit RPC2 [K03021; EC 2.7.7.6]
- polr3h (120575482): DNA-directed RNA polymerase III subunit RPC8 [K03022]
- polr3f (120566008): DNA-directed RNA polymerase III subunit RPC6 [K03025]
- polr1c (120547979): DNA-directed RNA polymerases I and III subunit RPAC1 [K03027]
- polr3e (120551236): DNA-directed RNA polymerase III subunit RPC5 [K14721]
- crcp (120544023): DNA-directed RNA polymerase III subunit RPC9 [K25304]
